DNA IR-double strand breaks and cellular response via ATM (part 3 of 3)
Bos taurus pathway, WikiPathways WP3959
This pathway was inferred from Homo sapiens pathway WP3959.gpml (WP3959_r141129) with a 94.0% conversion rate.
Classified as: disease of cellular proliferation; altered double-strand DNA repair pathway; altered programmed cell death pathway; pathway pertinent to DNA replication and repair, cell cycle, maintenance of genomic integrity, RNA and protein biosynthesis

- Wang X et al. (2006) Phosphorylation of HSF1 by MAPK-activated protein kinase 2 on serine 121, inhibits transcriptional activity and promotes HSP90 binding. J Biol Chem. PMID 16278218
- Turowski P et al. (2003) Functional cdc25C dual-specificity phosphatase is required for S-phase entry in human cells. Mol Biol Cell. PMID 12857880
- MacFarlane M et al. (2004) Apoptosis and disease: a life or death decision. EMBO Rep. PMID 15218528
- Bekker-Jensen S et al. (2005) Dynamic assembly and sustained retention of 53BP1 at the sites of DNA damage are controlled by Mdc1/NFBD1. J Cell Biol. PMID 16009723
- Itahana K et al. (2003) Tumor suppressor ARF degrades B23, a nucleolar protein involved in ribosome biogenesis and cell proliferation. Mol Cell. PMID 14636574
- Zinkel SS et al. (2005) A role for proapoptotic BID in the DNA-damage response. Cell. PMID 16122425
- Zou H et al. (1997) Apaf-1, a human protein homologous to C. elegans CED-4, participates in cytochrome c-dependent activation of caspase-3. Cell. PMID 9267021
- Lee JH et al. (2013) Ataxia telangiectasia-mutated (ATM) kinase activity is regulated by ATP-driven conformational changes in the Mre11/Rad50/Nbs1 (MRN) complex. J Biol Chem. PMID 23525106
- Yazdi PT et al. (2002) SMC1 is a downstream effector in the ATM/NBS1 branch of the human S-phase checkpoint. Genes Dev. PMID 11877377
- Wang H et al. (2009) Human RIF1 encodes an anti-apoptotic factor required for DNA repair. Carcinogenesis. PMID 19483192
- Guo Y et al. (2001) Evidence for a mechanism of repression of heat shock factor 1 transcriptional activity by a multichaperone complex. J Biol Chem. PMID 11583998
- Shaul Y et al. (2005) Role of c-Abl in the DNA damage stress response. Cell Res. PMID 15686624
- Flaman JM et al. (1996) The human tumour suppressor gene p53 is alternatively spliced in normal cells. Oncogene. PMID 8632903
- Bhoumik A et al. (2007) ATF2 on the double - activating transcription factor and DNA damage response protein. Pigment Cell Res. PMID 17935492
- Sun Y et al. (2006) Nuclear exclusion of separase prevents cohesin cleavage in interphase cells. Cell Cycle. PMID 17102637
- Gregson HC et al. (2002) Localization of human SMC1 protein at kinetochores. Chromosome Res. PMID 12199140
- Smits VA et al. (2010) Mechanisms of ATR-mediated checkpoint signalling. Front Biosci (Landmark Ed). PMID 20515729
- Wilson DM 3rd et al. (1998) Hex1: a new human Rad2 nuclease family member with homology to yeast exonuclease 1. Nucleic Acid Res. PMID 9685493
- Lu PY et al. (2009) NuA4 and SWR1-C: two chromatin-modifying complexes with overlapping functions and components. Biochem Cell Biol. PMID 19898529
- Kagawa W et al. (2002) Crystal structure of the homologous-pairing domain from the human Rad52 recombinase in the undecameric form. Mol Cell. PMID 12191481
- Gatei M et al. (2001) Ataxia telangiectasia mutated (ATM) kinase and ATM and Rad3 related kinase mediate phosphorylation of Brca1 at distinct and overlapping sites. In vivo assessment using phospho-specific antibodies. J Biol Chem. PMID 11278964
- Singleton MR et al. (2002) Structure of the single-strand annealing domain of human RAD52 protein. Proc Natl Acad Sci U S A. PMID 12370410
- Li M et al. (2013) Function of BRCA1 in the DNA damage response is mediated by ADP-ribosylation. Cancer Cell. PMID 23680151
- Cooper WN et al. (2009) RASSF2 associates with and stabilizes the proapoptotic kinase MST2. Oncogene. PMID 19525978
- Andegeko Y et al. (2001) Nuclear retention of ATM at sites of DNA double strand breaks. J Biol Chem. PMID 11454856
- Sun Y et al. (2005) A role for the Tip60 histone acetyltransferase in the acetylation and activation of ATM. Proc Natl Acad Sci USA. PMID 16141325
- Stokes MP et al. (2007) Profiling of UV-induced ATM/ATR signaling pathways. Proc Natl Acad Sci U S A. PMID 18077418
- Baksh S et al. (2005) The tumor suppressor RASSF1A and MAP-1 link death receptor signaling to Bax conformational change and cell death. Mol Cell. PMID 15949439
- Buheitel J et al. (2013) Prophase pathway-dependent removal of cohesin from human chromosomes requires opening of the Smc3-Scc1 gate. EMBO J. PMID 23361318
- Ellis NA et al. (1995) The Bloom's syndrome gene product is homologous to RecQ helicases. Cell. PMID 7585968
- Zhou Y et al. (2013) DNA-dependent protein kinase regulates DNA end resection in concert with Mre11-Rad50-Nbs1 (MRN) and ataxia telangiectasia-mutated (ATM). J Biol Chem. PMID 24220101
- Xu M et al. (1994) Cyclin A/CDK2 binds directly to E2F-1 and inhibits the DNA-binding activity of E2F-1/DP-1 by phosphorylation. Mol Cel Biol. PMID 7969176
- Tomlinson V et al. (2010) JNK phosphorylates Yes-associated protein (YAP) to regulate apoptosis. Cell Death Dis. PMID 21364637
- Vermeulen K et al. (2003) The cell cycle: a review of regulation, deregulation and therapeutic targets in cancer. Cell Prolif. PMID 12814430
- Jeffers LJ et al. (2008) Distinct BRCT domains in Mcph1/Brit1 mediate ionizing radiation-induced focus formation and centrosomal localization. Oncogene. PMID 17599047
- Nicholson DW et al. (1995) Identification and inhibition of the ICE/CED-3 protease necessary for mammalian apoptosis. Nature. PMID 7596430
- Hadian K et al. (2011) Signals from the nucleus: activation of NF-kappaB by cytosolic ATM in the DNA damage response. Sci Signal. PMID 21245467
- Foray N et al. (2003) A subset of ATM- and ATR-dependent phosphorylation events requires the BRCA1 protein. EMBO J. PMID 12773400
- Greer Card DA et al. (2010) Rad9A is required for G2 decatenation checkpoint and to prevent endoreduplication in response to topoisomerase II inhibition. J Biol Chem. PMID 20305300
- Riley T et al. (2008) Transcriptional control of human p53-regulated genes. Nat Rev Mol Cell Biol. PMID 18431400
- Xu X et al. (2004) Microcephalin is a DNA damage response protein involved in regulation of CHK1 and BRCA1. JBC. PMID 15220350
- Uto K et al. (2004) Chk1, but not Chk2, inhibits Cdc25 phosphatases by a novel common mechanism. EMBO J. PMID 15272308
- Roots R et al. (1989) The influence of radiation quality on the formation of DNA breaks. Adv Space Res. PMID 11537315
- Rappold I et al. (2001) Tumor suppressor p53 binding protein 1 (53BP1) is involved in DNA damage-signaling pathways. J Cell Biol. PMID 11331310
- Calzone L et al. (2008) A comprehensive modular map of molecular interactions in RB/E2F pathway. Mol Syst Biol. PMID 18319725
- Kwak Y et al. (2013) Cyclin-dependent kinase 5 (Cdk5) regulates the function of CLOCK protein by direct phosphorylation. J Biol Chem. PMID 24235147
- Ziv Y et al. (2006) Chromatin relaxation in response to DNA double-strand breaks is modulated by a novel ATM- and KAP-1 dependent pathway. Nat Cell Biol. PMID 16862143
- Yuan ZM et al. (1997) Regulation of DNA damage-induced apoptosis by the c-Abl tyrosine kinase. Proc Natl Acad Sci USA. PMID 9037071
- Miki Y et al. (1994) A strong candidate for the breast and ovarian cancer susceptibility gene BRCA1. Science. PMID 7545954
- Huen MS et al. (2007) RNF8 transduces the DNA-damage signal via histone ubiquitylation and checkpoint protein assembly. Cell. PMID 18001825
- Kaelin WG Jr (1999) The emerging p53 gene family. J Natl Cancer Inst. PMID 10203277
- Kampinga HH et al. (2005) DNA double strand breaks do not play a role in heat-induced cell killing. Cancer Res. PMID 16288057
- Li X et al. (2007) Role for KAP1 serine 824 phosphorylation and sumoylation/desumoylation switch in regulating KAP1-mediated transcriptional repression. J Biol Chem. PMID 17942393
- Porazinski S et al. (2015) YAP is essential for tissue tension to ensure vertebrate 3D body shape. Nature. PMID 25778702
- Deng L et al. (2000) Activation of the IkappaB kinase complex by TRAF6 requires a dimeric ubiquitin-conjugating enzyme complex and a unique polyubiquitin chain. Cell. PMID 11057907
- Garg R et al. (2004) Chromatin association of rad17 is required for an ataxia telangiectasia and rad-related kinase-mediated S-phase checkpoint in response to low-dose ultraviolet radiation. Mol Cancer Res. PMID 15235112
- Stucki M et al. (2005) MDC1 directly binds phosphorylated histone H2AX to regulate cellular responses to DNA double-strand breaks. Cell. PMID 16377563
- Blasina A et al. . PMID 9889122
- Wang J et al. (2005) Artemis deficiency confers a DNA double-strand break repair defect and Artemis phosphorylation status is altered by DNA damage and cell cycle progression. DNA Repair (Amst). PMID 15811628
- Genschel J et al. (2002) Human exonuclease I is required for 5' and 3' mismatch repair. J Biol Chem. PMID 11809771
- Restle A et al. (2005) Differences in the association of p53 phosphorylated on serine 15 and key enzymes of homologous recombination. Oncogene. PMID 15806145
- Richard DJ et al. (2008) Single-stranded DNA-binding protein hSSB1 is critical for genomic stability. Nature. PMID 18449195
- Deardorff MA et al. (2007) Mutations in cohesin complex members SMC3 and SMC1A cause a mild variant of cornelia de Lange syndrome with predominant mental retardation. Am J Hum Genet. PMID 17273969
- Warmerdam DO et al. (2010) Dealing with DNA damage: relationships between checkpoint and repair pathways. Mutat Res. PMID 20006736
- Gilmore-Hebert M et al. (2010) Interactions of ErbB4 and Kap1 connect the growth factor and DNA damage response pathways. Mol Cancer Res. PMID 20858735
- Liang H et al. (2004) Genomic organisation of the human MDM2 oncogene and relationship to its alternatively spliced mRNAs. Gene. PMID 15315825
- Chen MJ et al. (2001) ATM-dependent phosphorylation of human Rad9 is required for ionizing radiation-induced checkpoint activation. J Biol Chem. PMID 11278446
- Sapountzi V et al. (2006) Cellular functions of TIP60. Int J Biochem Cell Biol. PMID 16698308
- Jeggo PA et al. (2011) The role of homologous recombination in radiation-induced double-strand break repair. Radiother Oncol. PMID 21737170
- Lehman AR et al. (1977) The production and repair of double strand breaks in cells from normal humans and from patients with ataxia telangiectasia. Biochim Biophys Acta. PMID 831811
- Floquet C et al. (2011) Rescue of non-sense mutated p53 tumor suppressor gene by aminoglycosides. Nucleic Acids Res. PMID 21149266
- Zhang X et al. (2004) Artemis is a phosphorylation target of ATM and ATR and is involved in the G2/M DNA damage checkpoint response. Mol Cell Biol. PMID 15456891
- Lee JH et al. (2004) Direct activation of the ATM protein kinase by the Mre11/Rad50/Nbs1 complex. Science. PMID 15064416
- Bhoumik A et al. (2008) ATF2: a transcription factor that elicits oncogenic or tumor suppressor activities. Cell Cycle. PMID 18677098
- Acehan D et al. (2002) Three-dimensional structure of the apoptosome: implications for assembly, procaspase-9 binding, and activation. Mol. Cell. PMID 11864614
- Rhéaume E et al. (1997) The large subunit of replication factor C is a substrate for caspase-3 in vitro and is cleaved by a caspase-3-like protease during Fas-mediated apoptosis. EMBO J. PMID 9351817
- Kolas NK et al. (2007) Orchestration of the DNA-damage response by the RNF8 ubiquitin ligase. Science. PMID 18006705
- Pan G et al. (1998) Caspase-9, Bcl-XL, and Apaf-1 form a ternary complex. J Biol Chem. PMID 9488720
- Chen D et al. (2005) ARF-BP1/Mule is a critical mediator of the ARF tumor suppressor. Cell. PMID 15989956
- Rotman G et al. (1998) ATM: from gene to function. Hum Mol Genet. PMID 9735376
- Futreal PA et al. (1994) BRCA1 mutations in primary breast and ovarian carcinomas. Science. PMID 7939630
- Johnson DG et al. (1994) Autoregulatory control of E2F1 expression in response to positive and negative regulators of cell cycle progression. Genes Dev. PMID 7958836
- Malladi S et al. (2009) The Apaf-1*procaspase-9 apoptosome complex functions as a proteolytic-based molecular timer. EMBO J. PMID 19494828
- Yang X et al. (2004) LATS1 tumour suppressor affects cytokinesis by inhibiting LIMK1. Nat Cell Biol. PMID 15220930
- Hisanaga S et al. (2010) Regulation and role of cyclin-dependent kinase activity in neuronal survival and death. J Neurochem. PMID 21044075
- Kilili GK et al. (2010) Mammalian Ste20-like kinase (Mst2) indirectly supports Raf-1/ERK pathway activity via maintenance of protein phosphatase-2A catalytic subunit levels and consequent suppression of inhibitory Raf-1 phosphorylation. J Biol Chem. PMID 20212043
- Ye H et al. (2002) Distinct molecular mechanism for initiating TRAF6 signalling. Nature. PMID 12140561
- De Laurenzi V et al. (1998) Two new p73 splice variants, gamma and delta, with different transcriptional activity. J Exp Med. PMID 9802988
- Ohashi A et al. (2005) Fanconi anemia complementation group D2 (FANCD2) functions independently of BRCA2- and RAD51-associated homologous recombination in response to DNA damage. J Biol Chem. PMID 15671039
- Kamer I et al. (2005) Proapoptotic BID is an ATM effector in the DNA-damage response. Cell. PMID 16122426
- Goodhead DT (1994) Initial events in the cellular effects of ionizing radiations: clustered damage in DNA. Int J Radiat Biol. PMID 7905912
- Lee JH et al. (2003) Distinct functions of Nijmegen breakage syndrome in ataxia telangiectasia mutated-dependent responses to DNA damage. Mol Cancer Res. PMID 12861053
- Lee MS et al. (2005) Structure of the BRCT repeat domain of MDC1 and its specificity for the free COOH-terminal end of the gamma-H2AX histone tail. J Biol Chem. PMID 16049003
- Yang XH et al. (2006) Checkpoint and coordinated cellular responses to DNA damage. Results Probl Cell Differ. PMID 16903208
- Yan Q et al. (2013) BAL1 and its partner E3 ligase, BBAP, link Poly(ADP-ribose) activation, ubiquitylation, and double-strand DNA repair independent of ATM, MDC1, and RNF8. Mol Cell Biol. PMID 23230272
- Almendral JM et al. (1987) Cloning and sequence of the human nuclear protein cyclin: homology with DNA-binding proteins. Proc Natl Acad Sci USA. PMID 2882507
- Zhao H et al. (2001) ATR-mediated checkpoint pathways regulate phosphorylation and activation of human Chk1. Mol Cell Biol. PMID 11390642
- Zhong X et al. (2006) Microcephalin encodes a centrosomal protein. Cell Cycle. PMID 16479174
- Khanna KK et al. (1998) ATM associates with and phosphorylates p53: mapping the region of interaction. Nat Genet. PMID 9843217
- Goldberg M et al. (2003) MDC1 is required for the intra-S-phase DNA damage checkpoint. Nature. PMID 12607003
- Suzuki K et al. (1999) Recruitment of ATM protein to double strand DNA irradiated with ionizing radiation. J Biol Chem. PMID 10464290
- Paull TT et al. (1998) The 3' to 5' exonuclease activity of Mre 11 facilitates repair of DNA double-strand breaks. Mol Cell. PMID 9651580
- Peuscher MH et al. (2011) DNA-damage response and repair activities at uncapped telomeres depend on RNF8. Nat Cell Biol. PMID 21857671
- Allard S et al. (1999) NuA4, an essential transcription adaptor/histone H4 acetyltransferase complex containing Esa1p and the ATM-related cofactor Tra1p. EMBO J. PMID 10487762
- Canman CE et al. (1998) Activation of the ATM kinase by ionizing radiation and phosphorylation of p53. Science. PMID 9733515
- van Steensel B et al. (1998) TRF2 protects human telomeres from end-to-end fusions. Cell. PMID 9476899
- Ye J et al. (2010) TRF2 and apollo cooperate with topoisomerase 2alpha to protect human telomeres from replicative damage. Cell. PMID 20655466
- Haince JF et al. (2007) Ataxia telangiectasia mutated (ATM) signaling network is modulated by a novel poly(ADP-ribose)-dependent pathway in the early response to DNA-damaging agents. J Biol Chem. PMID 17428792
- North P et al. (1990) The rejoining of double-strand breaks in DNA by human cell extracts. Nucleic Acids Res. PMID 2243768
- Pelletier M et al. (2004) Caspase 3 activation is controlled by a sequence located in the N-terminus of its large subunit. Biochem Biophys Res Commun. PMID 15003516
- Iyer RR et al. (2006) DNA mismatch repair: functions and mechanisms. Chem Rev. PMID 16464007
- Doyon Y et al. (2004) Structural and functional conservation of the NuA4 histone acetyltransferase complex from yeast to humans. Mol Cell Biol. PMID 14966270
- Mittl PR et al. (1997) Structure of recombinant human CPP32 in complex with the tetrapeptide acetyl-Asp-Val-Ala-Asp fluoromethyl ketone. J Biol Chem. PMID 9045680
- Poyurovsky MV et al. (2010) The C terminus of p53 binds the N-terminal domain of MDM2. Nat Struct Mol Biol. PMID 20639885
- Fernandes-Alnemri T et al. (1994) CPP32, a novel human apoptotic protein with homology to Caenorhabditis elegans cell death protein Ced-3 and mammalian interleukin-1 beta-converting enzyme. J Biol. Chem.. PMID 7983002
- Sidi S et al. (2008) Chk1 suppresses a caspase-2 apoptotic response to DNA damage that bypasses p53, Bcl-2, and caspase-3. Cell. PMID 18510930
- Tompkins VS et al. (2007) A novel nuclear interactor of ARF and MDM2 (NIAM) that maintains chromosomal stability. J Biol Chem. PMID 17110379
- Hao Y et al. (2008) Tumor suppressor LATS1 is a negative regulator of oncogene YAP. J Biol Chem. PMID 18158288
- Nakanishi K et al. (2005) Human Fanconi anemia monoubiquitination pathway promotes homologous DNA repair. Proc Natl Acad Sci U S A. PMID 15650050
- Ziółkowska-Suchanek I et al. (2013) The MRN protein complex genes: MRE11 and RAD50 and susceptibility to head and neck cancers. Mol Cancer. PMID 24079363
- Hammarsten O et al. (1998) DNA-dependent protein kinase: DNA binding and activation in the absence of Ku. Proc Natl Acad Sci USA. PMID 9435225
- Lin J et al. (2003) [Interactive pathway of ARF-mdm2-p53]. Ai Zheng. PMID 12654198
- Liu J et al. (2009) Transcriptional dysregulation in NIPBL and cohesin mutant human cells. PLoS Biol. PMID 19468298
- Liebl J et al. (2010) Cyclin-dependent kinase 5 regulates endothelial cell migration and angiogenesis. J Biol Chem. PMID 20826806
- Friedman JR et al. (1996) KAP-1, a novel corepressor for the highly conserved KRAB repression domain. Genes Dev. PMID 8769649
- Franchitto A et al. (2002) Bloom's syndrome protein is required for correct relocalization of RAD50/MRE11/NBS1 complex after replication fork arrest. J Cell Biol. PMID 11916980
- Lou Z et al. (2004) MDC1 regulates DNA-PK autophosphorylation in response to DNA damage. J Biol Chem. PMID 15377652
- Kline MP et al. (1997) Repression of the heat shock factor 1 transcriptional activation domain is modulated by constitutive phosphorylation. Mol Cell Biol. PMID 9121459
- Khanna KK et al. (1993) Ionizing radiation and UV induction of p53 protein by different pathways in ataxia-telangiectasia cells. Oncogene. PMID 8247533
- Schuler M et al. (2001) Mechanisms of p53-dependent apoptosis. Biochem Soc Trans. PMID 11709054
- Park Y et al. (2011) Mammalian MST2 kinase and human Salvador activate and reduce estrogen receptor alpha in the absence of ligand. J Mol Med (Berl). PMID 21104395
- Freie BW et al. (2004) A role for the Fanconi anemia C protein in maintaining the DNA damage-induced G2 checkpoint. J Biol Chem. PMID 15377654
- Singh N et al. (2012) Dual recognition of phosphoserine and phosphotyrosine in histone variant H2A.X by DNA damage response protein MCPH1. PNAS. PMID 22908299
- Chen BP et al. (2007) Ataxia telangiectasia mutated (ATM) is essential for DNA-PKcs phosphorylations at the Thr-2609 cluster upon DNA double strand break. J Biol Chem. PMID 17189255
- Yuan S et al. (2013) Changes in Apaf-1 conformation that drive apoptosome assembly. Biochemistry. PMID 23521171
- Singh N et al. (2012) Molecular basis for the association of microcephalin (MCPH1) protein with the cell division cycle protein 27 (Cdc27) subunit of the anaphase-promoting complex. JBC. PMID 22139841
- Mladenov E et al. (2011) Induction and repair of DNA double strand breaks: the increasing spectrum of non-homologous end joining pathways. Mutat Res. PMID 21329706
- Wang, JY (2000) Regulation of cell death by the Abl tyrosine kinase. Oncogene. PMID 11114745
- Mailand N et al. (2007) RNF8 ubiquitylates histones at DNA double-strand breaks and promotes assembly of repair proteins. Cell. PMID 18001824
- Koida N et al. (2008) Inhibitory role of Plk1 in the regulation of p73-dependent apoptosis through physical interaction and phosphorylation. J Biol Chem. PMID 18174154
- Karayan L et al. (2001) Human ARF protein interacts with topoisomerase I and stimulates its activity. Oncogene. PMID 11314011
- Gozdecka M et al. (2012) The roles of ATF2 (activating transcription factor 2) in tumorigenesis. Biochem Soc Trans. PMID 22260696
- Musio A et al. (2005) SMC1 involvement in fragile site expression. Hum Mol Genet. PMID 15640246
- Sigurdsson S et al. (2002) Homologous DNA pairing by human recombination factors Rad51 and Rad54. J Biol Chem. PMID 12205100
- Chen MS et al. (2003) Chk1 kinase negatively regulates mitotic function of Cdc25A phosphatase through 14-3-3 binding. Mol Cell Biol. PMID 14559997
- Wu X et al. (1994) p53 and E2F-1 cooperate to mediate apoptosis. Proc Natl Acad Sci USA. PMID 8170954
- Huang J et al. (2009) SOSS complexes participate in the maintenance of genomic stability. Mol Cell. PMID 19683501
- Fernandez-Capetillo O et al. (2003) Focusing on foci: H2AX and the recruitment of DNA-damage response factors. Cell Cycle. PMID 12963833
- Stevens C et al. (2003) Chk2 activates E2F-1 in response to DNA damage. Nat Cell Biol. PMID 12717439
- Bushell M et al. (2000) Changes in integrity and association of eukaryotic protein synthesis initiation factors during apoptosis. Eur J Biochem. PMID 10672017
- Kao J et al. (2006) gamma-H2AX as a therapeutic target for improving the efficacy of radiation therapy. Curr Cancer Drug Targets. PMID 16712457
- Colicelli, J (2010) ABL tyrosine kinases: evolution of function, regulation, and specificity. Sci Signal. PMID 20841568
- de Jager M et al. (2002) DNA end-binding specificity of human Rad50/Mre11 is influenced by ATP. Nucleic Acids Res. PMID 12384589
- Vignard J et al. . PMID 23849169
- Huang Y et al. (2008) Tumor suppressor ARF promotes non-classic proteasome-independent polyubiquitination of COMMD1. J Biol Chem. PMID 18305112
- Savitsky K et al. (1995) A single ataxia telangiectasia gene with a product similar to PI-3 kinase. Science. PMID 7792600
- Cao Z et al. (1996) TRAF6 is a signal transducer for interleukin-1. Nature. PMID 8837778
- Song MS et al. (2008) The tumour suppressor RASSF1A promotes MDM2 self-ubiquitination by disrupting the MDM2-DAXX-HAUSP complex. EMBO J. PMID 18566590
- Rotman G et al. (1997) Ataxia-telangiectasia: is ATM a sensor of oxidative damage and stress? Bioessays. PMID 9363685
- Tanaka T et al. (2007) Cytometry of ATM activation and histone H2AX phosphorylation to estimate extent of DNA damage induced by exogenous agents. Cytometry A. PMID 17622968
- Moldoveanu T et al. (2006) The X-ray structure of a BAK homodimer reveals an inhibitory zinc binding site. Mol Cell. PMID 17157251
- Kerr JF et al. (1972) Apoptosis: a basic biological phenomenon with wide-ranging implications in tissue kinetics. Br J Cancer. PMID 4561027
- Bratton SB et al. (2001) Caspase-3 cleaves Apaf-1 into an approximately 30 kDa fragment that associates with an inappropriately oligomerized and biologically inactive approximately 1.4 MDa apoptosome complex. Cell Death Differ. PMID 11550094
- Escribano-Díaz C et al. (2013) A cell cycle-dependent regulatory circuit composed of 53BP1-RIF1 and BRCA1-CtIP controls DNA repair pathway choice. Mol Cell. PMID 23333306
- Ou YH et al. (2005) p53 C-terminal phosphorylation by CHK1 and CHK2 participates in the regulation of DNA-damage-induced C-terminal acetylation. Mol Biol Cell. PMID 15659650
- Lukas C et al. . PMID 15201865
- Sørensen CS et al. (2003) Chk1 regulates the S phase checkpoint by coupling the physiological turnover and ionizing radiation-induced accelerated proteolysis of Cdc25A. Cancer Cell. PMID 12676583
- Jowsey P et al. (2007) Characterisation of the sites of DNA damage-induced 53BP1 phosphorylation catalysed by ATM and ATR. DNA Repair(Amst). PMID 17553757
- Liang Y et al. (2016) Monte Carlo simulation of ionizing radiation induced DNA strand breaks utilizing coarse grained high-order chromatin structures. Phys Med Biol. PMID 26675481
- Nechushtan A et al. (1999) Conformation of the Bax C-terminus regulates subcellular location and cell death. EMBO J. PMID 10228148
- Montes de Oca R et al. (2005) Regulated interaction of the Fanconi anemia protein, FANCD2, with chromatin. Blood. PMID 15454491
- Li Y et al. (2009) HSSB1 and hSSB2 form similar multiprotein complexes that participate in DNA damage response. J Biol Chem. PMID 19605351
- Matallanas D et al. (2007) RASSF1A elicits apoptosis through an MST2 pathway directing proapoptotic transcription by the p73 tumor suppressor protein. Mol Cell. PMID 17889669
- Ward IM et al. (2003) Accumulation of checkpoint protein 53BP1 at DNA breaks involves its binding to phosphorylated histone H2AX. J Biol Chem. PMID 12697768
- Yuan J et al. (2010) Focus on histone variant H2AX: to be or not to be. FEBS Lett. PMID 20493860